Glutamate metabolism in Eubacterium dolichum DSM 3991
Subsystem of AGORA2 Eubacterium dolichum DSM 3991, a genome-scale metabolic model of Eubacterium dolichum DSM 3991, version 2.01. It holds 6 reactions and 5 genes.

- D-Glutamate <=> L-glutamate in the cytosol. glutamate racemase (EC 5.1.1.3), encoded by 428127.7.1480.peg.
- ATP + L-glutamate + Ammonium => ADP + L-glutamine + proton + hydrogenphosphate in the cytosol. Glutamine Synthetase (EC 6.3.1.2), encoded by 428127.7.1618_19.peg.
- 2 L-glutamate + Nicotinamide adenine dinucleotide phosphate <=> 2-Oxoglutarate + L-glutamine + proton + Nicotinamide adenine dinucleotide phosphate - reduced in the cytosol. L-Glutamate:NADP+ oxidoreductase (transaminating) (EC 1.4.1.13), encoded by 428127.7.peg.1069.
- L-glutamate + Water + Nicotinamide adenine dinucleotide phosphate <=> 2-Oxoglutarate + proton + Nicotinamide adenine dinucleotide phosphate - reduced + Ammonium in the cytosol. glutamate dehydrogenase (NADP) (EC 1.4.1.4), encoded by 428127.7.1664_8.peg.
- 2-Oxoglutarate + L-glutamine + proton + Nicotinamide adenine dinucleotide - reduced => 2 L-glutamate + Nicotinamide adenine dinucleotide in the cytosol. glutamate synthase (NADH2) (EC 1.4.1.13), encoded by 428127.7.1069_2.peg.
- 2-Oxoglutarate + L-glutamine + proton + Nicotinamide adenine dinucleotide phosphate - reduced => 2 L-glutamate + Nicotinamide adenine dinucleotide phosphate in the cytosol. glutamate synthase (NADPH) (EC 1.4.1.13), encoded by 428127.7.peg.1069.